Tetrahydrofolate biosynthesis in Sedimentibacter saalensis

Class: Cofactor biosynthesis. Proteins placed by automatic annotation (unreviewed entries).

Sub-pathway: 2-amino-4-hydroxy-6-hydroxymethyl-7,8-dihydropteridine diphosphate from 7,8-dihydroneopterin triphosphate
Step 3 of 4: dihydroneopterin aldolase (EC 4.1.2.25). Genes: LY60_01366 (A0A562JEI9)
  7,8-dihydroneopterin = 6-hydroxymethyl-7,8-dihydropterin + glycolaldehyde [RHEA:10540]
Step 4 of 4: 2-amino-4-hydroxy-6-hydroxymethyldihydropteridine diphosphokinase (EC 2.7.6.3). Genes: LY60_01367 (A0A562JEY0)
  6-hydroxymethyl-7,8-dihydropterin + ATP = (7,8-dihydropterin-6-yl)methyl diphosphate + AMP + H(+) [RHEA:11412]

Sub-pathway: 7,8-dihydrofolate from 2-amino-4-hydroxy-6-hydroxymethyl-7,8-dihydropteridine diphosphate and 4-aminobenzoate
Step 1 of 2: dihydropteroate synthase (EC 2.5.1.15). Genes: LY60_01365 (A0A562JEL6)
  (7,8-dihydropterin-6-yl)methyl diphosphate + 4-aminobenzoate = 7,8-dihydropteroate + diphosphate [RHEA:19949]

Sub-pathway: 5,6,7,8-tetrahydrofolate from 7,8-dihydrofolate
Step 1 of 1: dihydrofolate reductase (EC 1.5.1.3). Genes: LY60_01499 (A0A562JFP5)
  (6S)-5,6,7,8-tetrahydrofolate + NADP(+) = 7,8-dihydrofolate + NADPH + H(+) [RHEA:15009]

Not placed at a step:
Other members. Genes: LY60_03342 (A0A562J2Y5)
